Organism: Tessaracoccus rhinocerotis. Proteins placed by automatic annotation (unreviewed entries).

Sub-pathway: (S)-lactate from pyruvate
Step 1 of 1: L-lactate dehydrogenase (EC 1.1.1.27). Genes: ldh (FOJ82_06015, A0A553K1U5)
  (S)-lactate + NAD(+) = pyruvate + NADH + H(+) [RHEA:23444]

Pathway: pyruvate fermentation to lactate (fermentation) in Tessaracoccus rhinocerotis.
